# Ciclev10011065m.g targets

Organism: Citrus clementina
Source: PlantRegMap
Method: promoter scan with the factor's binding motif, no further support

Genes with the motif in their promoter (330):
Ciclev10021493m.g, Ciclev10004040m.g, Ciclev10016580m.g, Ciclev10010261m.g, Ciclev10002125m.g, Ciclev10026128m.g, Ciclev10001864m.g, Ciclev10005501m.g, Ciclev10023275m.g, Ciclev10025334m.g, Ciclev10007949m.g, Ciclev10016401m.g, Ciclev10020368m.g, Ciclev10002655m.g, Ciclev10024995m.g, Ciclev10017679m.g, Ciclev10033538m.g, Ciclev10023682m.g, Ciclev10008285m.g, Ciclev10019155m.g, Ciclev10010707m.g, Ciclev10002988m.g, Ciclev10006203m.g, Ciclev10009037m.g, Ciclev10029527m.g,
Ciclev10023413m.g, Ciclev10007521m.g, Ciclev10012601m.g, Ciclev10033246m.g, Ciclev10022948m.g, Ciclev10010652m.g, Ciclev10023002m.g, Ciclev10003923m.g, Ciclev10013784m.g, Ciclev10017695m.g, Ciclev10022650m.g, Ciclev10010068m.g, Ciclev10018122m.g, Ciclev10030876m.g, Ciclev10014751m.g, Ciclev10010679m.g, Ciclev10015936m.g, Ciclev10008981m.g, Ciclev10016270m.g, Ciclev10004942m.g, Ciclev10014418m.g, Ciclev10020062m.g, Ciclev10017510m.g, Ciclev10021901m.g, Ciclev10010636m.g,
Ciclev10006598m.g, Ciclev10026363m.g, Ciclev10010443m.g, Ciclev10012332m.g, Ciclev10002613m.g, Ciclev10025309m.g, Ciclev10007602m.g, Ciclev10002984m.g, Ciclev10016031m.g, Ciclev10002493m.g, Ciclev10010746m.g, Ciclev10003211m.g, Ciclev10018603m.g, Ciclev10032624m.g, Ciclev10008808m.g, Ciclev10027754m.g, Ciclev10015281m.g, Ciclev10021190m.g, Ciclev10020923m.g, Ciclev10005543m.g, Ciclev10023626m.g, Ciclev10010118m.g, Ciclev10033321m.g, Ciclev10003331m.g, Ciclev10004155m.g,
Ciclev10026840m.g, Ciclev10003654m.g, Ciclev10010662m.g, Ciclev10007994m.g, Ciclev10026403m.g, Ciclev10026057m.g, Ciclev10021465m.g, Ciclev10023187m.g, Ciclev10010666m.g, Ciclev10005867m.g, Ciclev10026503m.g, Ciclev10018392m.g, Ciclev10022548m.g, Ciclev10026887m.g, Ciclev10004391m.g, Ciclev10002390m.g, Ciclev10033781m.g, Ciclev10024133m.g, Ciclev10020618m.g, Ciclev10007583m.g, Ciclev10003297m.g, Ciclev10021856m.g, Ciclev10028023m.g, Ciclev10006815m.g, Ciclev10018535m.g,
Ciclev10033805m.g, Ciclev10008250m.g, Ciclev10008332m.g, Ciclev10020996m.g, Ciclev10018352m.g, Ciclev10031404m.g, Ciclev10009810m.g, Ciclev10018883m.g, Ciclev10025521m.g, Ciclev10029728m.g, Ciclev10032833m.g, Ciclev10004307m.g, Ciclev10029554m.g, Ciclev10016102m.g, Ciclev10019887m.g, Ciclev10020453m.g, Ciclev10013617m.g, Ciclev10004479m.g, Ciclev10023157m.g, Ciclev10030938m.g, Ciclev10025211m.g, Ciclev10005270m.g, Ciclev10028816m.g, Ciclev10013081m.g, Ciclev10010665m.g,
Ciclev10027521m.g, Ciclev10009447m.g, Ciclev10024522m.g, Ciclev10003395m.g, Ciclev10008537m.g, Ciclev10014104m.g, Ciclev10017022m.g, Ciclev10022828m.g, Ciclev10013603m.g, Ciclev10020949m.g, Ciclev10020843m.g, Ciclev10017794m.g, Ciclev10012121m.g, Ciclev10033693m.g, Ciclev10010838m.g, Ciclev10015249m.g, Ciclev10014629m.g, Ciclev10022898m.g, Ciclev10006212m.g, Ciclev10023279m.g, Ciclev10013153m.g, Ciclev10018460m.g, Ciclev10024283m.g, Ciclev10009739m.g, Ciclev10014632m.g,
Ciclev10005444m.g, Ciclev10031369m.g, Ciclev10004167m.g, Ciclev10018507m.g, Ciclev10009386m.g, Ciclev10010451m.g, Ciclev10014371m.g, Ciclev10002205m.g, Ciclev10006630m.g, Ciclev10014853m.g, Ciclev10029787m.g, Ciclev10032313m.g, Ciclev10024541m.g, Ciclev10001495m.g, Ciclev10027012m.g, Ciclev10032304m.g, Ciclev10004342m.g, Ciclev10027544m.g, Ciclev10027132m.g, Ciclev10022993m.g, Ciclev10033982m.g, Ciclev10021100m.g, Ciclev10017085m.g, Ciclev10011761m.g, Ciclev10017081m.g,
Ciclev10012969m.g, Ciclev10000713m.g, Ciclev10018060m.g, Ciclev10004546m.g, Ciclev10000055m.g, Ciclev10009594m.g, Ciclev10022413m.g, Ciclev10017092m.g, Ciclev10009892m.g, Ciclev10018541m.g, Ciclev10033051m.g, Ciclev10013772m.g, Ciclev10021907m.g, Ciclev10032681m.g, Ciclev10011515m.g, Ciclev10002164m.g, Ciclev10006342m.g, Ciclev10014106m.g, Ciclev10003158m.g, Ciclev10013527m.g, Ciclev10027156m.g, Ciclev10031288m.g, Ciclev10022382m.g, Ciclev10024289m.g, Ciclev10000250m.g,
Ciclev10003273m.g, Ciclev10018858m.g, Ciclev10027501m.g, Ciclev10010752m.g, Ciclev10004196m.g, Ciclev10033899m.g, Ciclev10019201m.g, Ciclev10023952m.g, Ciclev10029047m.g, Ciclev10014778m.g, Ciclev10009010m.g, Ciclev10032889m.g, Ciclev10003559m.g, Ciclev10022077m.g, Ciclev10003851m.g, Ciclev10030762m.g, Ciclev10023541m.g, Ciclev10013372m.g, Ciclev10023298m.g, Ciclev10013959m.g, Ciclev10007779m.g, Ciclev10025158m.g, Ciclev10013242m.g, Ciclev10011831m.g, Ciclev10006378m.g,
Ciclev10023485m.g, Ciclev10017449m.g, Ciclev10032534m.g, Ciclev10026855m.g, Ciclev10023401m.g, Ciclev10004839m.g, Ciclev10010845m.g, Ciclev10016355m.g, Ciclev10008076m.g, Ciclev10012766m.g, Ciclev10020017m.g, Ciclev10013356m.g, Ciclev10026096m.g, Ciclev10007048m.g, Ciclev10008184m.g, Ciclev10033906m.g, Ciclev10020222m.g, Ciclev10007610m.g, Ciclev10023893m.g, Ciclev10003785m.g, Ciclev10012274m.g, Ciclev10018716m.g, Ciclev10032379m.g, Ciclev10007637m.g, Ciclev10000622m.g,
Ciclev10004079m.g, Ciclev10015799m.g, Ciclev10014592m.g, Ciclev10000822m.g, Ciclev10027718m.g, Ciclev10028824m.g, Ciclev10003051m.g, Ciclev10000783m.g, Ciclev10010635m.g, Ciclev10023530m.g, Ciclev10000111m.g, Ciclev10006415m.g, Ciclev10011471m.g, Ciclev10006416m.g, Ciclev10005440m.g, Ciclev10015109m.g, Ciclev10013701m.g, Ciclev10019556m.g, Ciclev10014464m.g, Ciclev10024606m.g, Ciclev10028600m.g, Ciclev10007810m.g, Ciclev10011844m.g, Ciclev10023247m.g, Ciclev10021887m.g,
Ciclev10031855m.g, Ciclev10028347m.g, Ciclev10022528m.g, Ciclev10024318m.g, Ciclev10013301m.g, Ciclev10020840m.g, Ciclev10033529m.g, Ciclev10001851m.g, Ciclev10021857m.g, Ciclev10011820m.g, Ciclev10000469m.g, Ciclev10013309m.g, Ciclev10020300m.g, Ciclev10004491m.g, Ciclev10025109m.g, Ciclev10000602m.g, Ciclev10013573m.g, Ciclev10017198m.g, Ciclev10028062m.g, Ciclev10006445m.g, Ciclev10028419m.g, Ciclev10030223m.g, Ciclev10013158m.g, Ciclev10025789m.g, Ciclev10018406m.g,
Ciclev10003857m.g, Ciclev10004394m.g, Ciclev10023194m.g, Ciclev10007651m.g, Ciclev10016341m.g, Ciclev10015648m.g, Ciclev10025527m.g, Ciclev10012169m.g, Ciclev10005473m.g, Ciclev10010326m.g, Ciclev10021618m.g, Ciclev10021020m.g, Ciclev10008372m.g, Ciclev10033207m.g, Ciclev10001661m.g, Ciclev10010086m.g, Ciclev10019759m.g, Ciclev10023887m.g, Ciclev10031914m.g, Ciclev10012548m.g, Ciclev10022646m.g, Ciclev10010922m.g, Ciclev10019418m.g, Ciclev10029286m.g, Ciclev10006275m.g,
Ciclev10007902m.g, Ciclev10025622m.g, Ciclev10010483m.g, Ciclev10033519m.g, Ciclev10014993m.g
